Organism: Carica papaya
Source: MapMan bin assignment (PLAZA 5.0)

Genes assigned to this bin (1):
- Cpa.g.sc2.165

MapMan bin: Cell cycle organisation > cell cycle control > cyclin-dependent regulation > cyclin activities > cyclin (SDS)
Identifier: 13.1.1.1.11
Parent bin: Cell cycle organisation > cell cycle control > cyclin-dependent regulation > cyclin activities
